IMP biosynthesis via de novo pathway in Suhomyces tanzawaensis NRRL Y-17324

Class: Purine metabolism. Proteins placed by automatic annotation (unreviewed entries).

Sub-pathway: 5-amino-1-(5-phospho-D-ribosyl)imidazole from N(2)-formyl-N(1)-(5-phospho-D-ribosyl)glycinamide
Step 1 of 2: phosphoribosylformylglycinamidine synthase (EC 6.3.5.3). Genes: CANTADRAFT_25798 (A0A1E4SKM8)
  N(2)-formyl-N(1)-(5-phospho-beta-D-ribosyl)glycinamide + L-glutamine + ATP + H2O = 2-formamido-N(1)-(5-O-phospho-beta-D-ribosyl)acetamidine + L-glutamate + ADP + phosphate + H(+) [RHEA:17129]
Step 2 of 2: phosphoribosylformylglycinamidine cyclo-ligase (EC 6.3.3.1); phosphoribosylamine--glycine ligase (EC 6.3.4.13). Genes: CANTADRAFT_55997 (A0A1E4SDR5)
  2-formamido-N(1)-(5-O-phospho-beta-D-ribosyl)acetamidine + ATP = 5-amino-1-(5-phospho-beta-D-ribosyl)imidazole + ADP + phosphate + H(+) [RHEA:23032]
  5-phospho-beta-D-ribosylamine + glycine + ATP = N(1)-(5-phospho-beta-D-ribosyl)glycinamide + ADP + phosphate + H(+) [RHEA:17453]

Sub-pathway: 5-amino-1-(5-phospho-D-ribosyl)imidazole-4-carboxylate from 5-amino-1-(5-phospho-D-ribosyl)imidazole (carboxylase route)
Step 1 of 1: phosphoribosylaminoimidazole carboxylase (EC 4.1.1.21). Genes: CANTADRAFT_6922 (A0A1E4SGC7)
  5-amino-1-(5-phospho-D-ribosyl)imidazole-4-carboxylate + H(+) = 5-amino-1-(5-phospho-beta-D-ribosyl)imidazole + CO2 [RHEA:10792]

Sub-pathway: 5-amino-1-(5-phospho-D-ribosyl)imidazole-4-carboxamide from 5-amino-1-(5-phospho-D-ribosyl)imidazole-4-carboxylate
Step 1 of 2: phosphoribosylaminoimidazolesuccinocarboxamide synthase (EC 6.3.2.6). Genes: CANTADRAFT_57975 (A0A1E4SB70)
  5-amino-1-(5-phospho-D-ribosyl)imidazole-4-carboxylate + L-aspartate + ATP = (2S)-2-[5-amino-1-(5-phospho-beta-D-ribosyl)imidazole-4-carboxamido]succinate + ADP + phosphate + 2 H(+) [RHEA:22628]
Step 2 of 2: adenylosuccinate lyase (EC 4.3.2.2). Genes: CANTADRAFT_46810 (A0A1E4SP61)
  N(6)-(1,2-dicarboxyethyl)-AMP = fumarate + AMP [RHEA:16853]
  (2S)-2-[5-amino-1-(5-phospho-beta-D-ribosyl)imidazole-4-carboxamido]succinate = 5-amino-1-(5-phospho-beta-D-ribosyl)imidazole-4-carboxamide + fumarate [RHEA:23920]

Sub-pathway: IMP from 5-formamido-1-(5-phospho-D-ribosyl)imidazole-4-carboxamide
Step 1 of 1: IMP cyclohydrolase (EC 3.5.4.10); phosphoribosylaminoimidazolecarboxamide formyltransferase (EC 2.1.2.3). Genes: CANTADRAFT_25740 (A0A1E4SKC2)
  IMP + H2O = 5-formamido-1-(5-phospho-D-ribosyl)imidazole-4-carboxamide [RHEA:18445]
  (6R)-10-formyltetrahydrofolate + 5-amino-1-(5-phospho-beta-D-ribosyl)imidazole-4-carboxamide = 5-formamido-1-(5-phospho-D-ribosyl)imidazole-4-carboxamide + (6S)-5,6,7,8-tetrahydrofolate [RHEA:22192]

Sub-pathway: N(1)-(5-phospho-D-ribosyl)glycinamide from 5-phospho-alpha-D-ribose 1-diphosphate
Step 1 of 2: amidophosphoribosyltransferase (EC 2.4.2.14). Genes: CANTADRAFT_91980 (A0A1E4SDF1)
  5-phospho-beta-D-ribosylamine + L-glutamate + diphosphate = 5-phospho-alpha-D-ribose 1-diphosphate + L-glutamine + H2O [RHEA:14905]
